Type VII secretion system in Algibacter luteus HNIBRBA226

Genome GCF_030344935.1 (Bacteroidota); 1 of 11 orthologous groups present.

- EccA, AAA family ATPase, includes type VII secretion system ATPase EccA (COG1223): O5O44_RS10020 (WP_289194231.1, 653 aa)
Not found in this genome: EccB (COG6049), EccC (COG6062), EccE (COG6050), EspE (COG6052), EspF (COG6053), EspG (COG6054), EspH (COG6055), EspJ (COG6056), EspK (COG6057), EssA (COG6051)
